# Vesicle trafficking > post-Golgi trafficking > vesicle tethering > RAB-GTPase activities > B-class RAB GTPase

Organism: Actinidia chinensis
Source: MapMan bin assignment (PLAZA 5.0)

Genes assigned to this bin (6):
Actinidia05971, Actinidia12342, Actinidia18823, Actinidia20611, Actinidia33330, Actinidia36136

Identifier: 22.3.4.1.2
Parent bin: Vesicle trafficking > post-Golgi trafficking > vesicle tethering > RAB-GTPase activities
